Tetrahydrofolate biosynthesis in Hoylesella shahii DSM 15611 = JCM 12083

Class: Cofactor biosynthesis. Proteins placed by automatic annotation (unreviewed entries).

Sub-pathway: 2-amino-4-hydroxy-6-hydroxymethyl-7,8-dihydropteridine diphosphate from 7,8-dihydroneopterin triphosphate
Step 3 of 4: dihydroneopterin aldolase (EC 4.1.2.25). Genes: EJ73_00165 (A0A318I2P2)
  7,8-dihydroneopterin = 6-hydroxymethyl-7,8-dihydropterin + glycolaldehyde [RHEA:10540]

Sub-pathway: 5,6,7,8-tetrahydrofolate from 7,8-dihydrofolate
Step 1 of 1: dihydrofolate reductase (EC 1.5.1.3). Genes: EJ73_00238 (A0A318I1C0)
  (6S)-5,6,7,8-tetrahydrofolate + NADP(+) = 7,8-dihydrofolate + NADPH + H(+) [RHEA:15009]

Not placed at a step:
Other members. Genes: EJ73_00158 (A0A318I2Z7), EJ73_00316 (A0A318I5J0)
